EMBL GEMs Chondromyces crocatus Cm c5: Methylglyoxal Metabolism
Organism: Chondromyces crocatus Cm c5
4 reactions and 9 genes.
The model file names no subsystems; reactions are grouped by the subsystem or pathway that their identifiers have in BiGG, VMH, KEGG or MetaCyc, so a group may be only a fragment of its pathway.

1. Methylglyoxal synthase (MGSA), EC 4.2.3.3
   Dihydroxyacetone phosphate -> Methylglyoxal + Phosphate  (cytosol)
   Genes: WP_050434819.1 (can also be spontaneous)

2. Aldose reductase (methylglyoxal) (ALR2), EC 1.1.1.-
   H+ + Methylglyoxal + NADPH -> Acetol + NADP+  (cytosol)
   Genes: WP_050429955.1 or WP_050432160.1 or WP_050435609.1 or WP_082363563.1

3. Lactoylglutathione lyase (LGTHL), EC 4.4.1.5
   Reduced glutathione + Methylglyoxal -> (R)-S-Lactoylglutathione  (cytosol)
   Genes: WP_050432039.1

4. Hydroxyacylglutathione hydrolase (GLYOX), EC 3.1.2.6
   H2O + (R)-S-Lactoylglutathione -> Reduced glutathione + H+ + D-Lactate  (cytosol)
   Genes: WP_050429084.1 or WP_050431086.1 or WP_050435197.1